Organism: Hymenobacter arizonensis. Proteins placed by automatic annotation (unreviewed entries).

Sub-pathway: L-threonine from L-aspartate
Step 1 of 5: aspartate kinase (EC 2.7.2.4). Genes: SAMN04515668_0405 (A0A1I5TBU0)
  L-aspartate + ATP = 4-phospho-L-aspartate + ADP [RHEA:23776]
Step 1 of 5: aspartate kinase (EC 2.7.2.4); homoserine dehydrogenase (EC 1.1.1.3). Genes: SAMN04515668_2007 (A0A1I5XS63)
  L-aspartate + ATP = 4-phospho-L-aspartate + ADP [RHEA:23776]
  L-homoserine + NAD(+) = L-aspartate 4-semialdehyde + NADH + H(+) [RHEA:15757]
  L-homoserine + NADP(+) = L-aspartate 4-semialdehyde + NADPH + H(+) [RHEA:15761]
Step 2 of 5: aspartate-semialdehyde dehydrogenase (EC 1.2.1.11). Genes: asd (SAMN04515668_1521, A0A1I5WVY0)
  L-aspartate 4-semialdehyde + phosphate + NADP(+) = 4-phospho-L-aspartate + NADPH + H(+) [RHEA:24284]
Step 4 of 5: homoserine kinase (EC 2.7.1.39). Genes: thrB (SAMN04515668_2008, A0A1I5XS95)
  L-homoserine + ATP = O-phospho-L-homoserine + ADP + H(+) [RHEA:13985]
Step 5 of 5: threonine synthase (EC 4.2.3.1). Genes: SAMN04515668_2009 (A0A1I5XRV0)
  O-phospho-L-homoserine + H2O = L-threonine + phosphate [RHEA:10840]

Not placed at a step:
Other members. Genes: SAMN04515668_1561 (A0A1I5WZ40)

Pathway: L-threonine biosynthesis (amino-acid biosynthesis) in Hymenobacter arizonensis.
